Glycogen biosynthesis in Kribbella solani

Class: Glycan biosynthesis. Proteins placed by automatic annotation (unreviewed entries).

Member: glucose-1-phosphate adenylyltransferase (EC 2.7.7.27). Genes: glgC (HDA44_006896, A0A841E3H5)
  alpha-D-glucose 1-phosphate + ATP + H(+) = ADP-alpha-D-glucose + diphosphate [RHEA:12120]
Member: maltokinase (EC 2.7.1.175). Genes: HDA44_000229 (A0A841DN42)
  D-maltose + ATP = alpha-maltose 1-phosphate + ADP + H(+) [RHEA:31915]
Other members. Genes: glgB (HDA44_000228, A0A841DKB7)
